Thiamine diphosphate biosynthesis in Kitasatospora xanthocidica

Class: Cofactor biosynthesis. Proteins placed by automatic annotation (unreviewed entries).

Sub-pathway: 4-amino-2-methyl-5-diphosphomethylpyrimidine from 5-amino-1-(5-phospho-D-ribosyl)imidazole
Step 2 of 3: hydroxymethylpyrimidine kinase (EC 2.7.1.49); phosphooxymethylpyrimidine kinase (EC 2.7.4.7). Genes: thiD (DR950_30460, A0A373A033)
  4-amino-5-hydroxymethyl-2-methylpyrimidine + ATP = 4-amino-2-methyl-5-(phosphooxymethyl)pyrimidine + ADP + H(+) [RHEA:23096]
  4-amino-2-methyl-5-(phosphooxymethyl)pyrimidine + ATP = 4-amino-2-methyl-5-(diphosphooxymethyl)pyrimidine + ADP [RHEA:19893]

Sub-pathway: thiamine phosphate from 4-amino-2-methyl-5-diphosphomethylpyrimidine and 4-methyl-5-(2-phosphoethyl)-thiazole
Step 1 of 1: thiamine phosphate synthase (EC 2.5.1.3). Genes: thiE (DR950_16295, A0A372ZUR9)
  4-methyl-5-(2-phosphooxyethyl)-thiazole + 4-amino-2-methyl-5-(diphosphooxymethyl)pyrimidine + H(+) = thiamine phosphate + diphosphate [RHEA:22328]
  2-[(2R,5Z)-2-carboxy-4-methylthiazol-5(2H)-ylidene]ethyl phosphate + 4-amino-2-methyl-5-(diphosphooxymethyl)pyrimidine + 2 H(+) = thiamine phosphate + CO2 + diphosphate [RHEA:47844]
  2-(2-carboxy-4-methylthiazol-5-yl)ethyl phosphate + 4-amino-2-methyl-5-(diphosphooxymethyl)pyrimidine + 2 H(+) = thiamine phosphate + CO2 + diphosphate [RHEA:47848]

Sub-pathway: thiamine diphosphate from thiamine phosphate
Step 1 of 1: thiamine-phosphate kinase (EC 2.7.4.16). Genes: thiL (DR950_30450, A0A373A036)
  thiamine phosphate + ATP = thiamine diphosphate + ADP [RHEA:15913]

Not placed at a step:
Member: glycine oxidase (EC 1.4.3.19). Genes: thiO (DR950_16310, A0A372ZTE5)
  glycine + O2 + H2O = glyoxylate + H2O2 + NH4(+) [RHEA:11532]
Member: phosphomethylpyrimidine synthase (EC 4.1.99.17). Genes: thiC (DR950_25345, A0A372ZXR5)
  5-amino-1-(5-phospho-beta-D-ribosyl)imidazole + S-adenosyl-L-methionine = 4-amino-2-methyl-5-(phosphooxymethyl)pyrimidine + CO + 5'-deoxyadenosine + formate + L-methionine + 3 H(+) [RHEA:24840]
Member: thiazole synthase (EC 2.8.1.10). Genes: thiG (DR950_16320, A0A372ZV78)
  [ThiS sulfur-carrier protein]-C-terminal-Gly-aminoethanethioate + 2-iminoacetate + 1-deoxy-D-xylulose 5-phosphate = [ThiS sulfur-carrier protein]-C-terminal Gly-Gly + 2-[(2R,5Z)-2-carboxy-4-methylthiazol-5(2H)-ylidene]ethyl phosphate + 2 H2O + H(+) [RHEA:26297]
Member: aminopyrimidine aminohydrolase (EC 3.5.99.2). Genes: tenA (DR950_25335, A0A372ZXZ7)
  4-amino-5-aminomethyl-2-methylpyrimidine + H2O = 4-amino-5-hydroxymethyl-2-methylpyrimidine + NH4(+) [RHEA:31799]
  thiamine + H2O = 5-(2-hydroxyethyl)-4-methylthiazole + 4-amino-5-hydroxymethyl-2-methylpyrimidine + H(+) [RHEA:17509]
